# Monobactam biosynthesis - Aliinostoc sp. HNIBRCY26
KEGG pathway alih00261
Organism: Aliinostoc sp. HNIBRCY26 (Prokaryotes > Bacteria > Cyanobacteriota > Aliinostoc)
Derived from the reference map by orthology, which does not show that the pathway is active here.
Only part of this genome's gene assignments is listed here.
Class: Metabolism > Biosynthesis of other secondary metabolites

Monobactams are beta-lactam antibiotics containing a monocyclic beta-lactam nucleus, which is structurally different from penicillin and cephalosporin core structures with another fused ring. This diagram shows biosynthesis of nocardicin A, a naturally occurring monobactam, via the pentapeptide formed by condensation of L-4-hydroxyphenylglycine (L-pHPG), L-arginine and L-serine. Other naturally occurring monobactams are also shown but the biosynthetic pathway is not yet fully characterized. Sulfazecin and other 3-aminomonobactamic acid derivatives are derived from serine or threonine, and tabtoxinine-beta-lactam is a phytotoxin. Aztreonam, a synthetic monobactam originally isolated as SQ 26,180 from Chromobacterium violaceum, is the first clinically used monobactam.

Reactions
Sulfate => Adenylyl sulfate. ATP + Sulfate <=> Diphosphate + Adenylyl sulfate (R00529, EC 2.7.7.4). Catalysed by sulfate adenylyltransferase: sat (ACQFX9_28760).
(2S,4S)-4-Hydroxy-2,3,4,5-tetrahydrodipicolinate => 2,3,4,5-Tetrahydrodipicolinate. 2,3,4,5-Tetrahydrodipicolinate + NAD+ + H2O <=> (2S,4S)-4-Hydroxy-2,3,4,5-tetrahydrodipicolinate + NADH + H+ (R04198, EC 1.17.1.8). Catalysed by 4-hydroxy-tetrahydrodipicolinate reductase: dapB (ACQFX9_17310).
(2S,4S)-4-Hydroxy-2,3,4,5-tetrahydrodipicolinate => 2,3,4,5-Tetrahydrodipicolinate. 2,3,4,5-Tetrahydrodipicolinate + NADP+ + H2O <=> (2S,4S)-4-Hydroxy-2,3,4,5-tetrahydrodipicolinate + NADPH + H+ (R04199, EC 1.17.1.8). Catalysed by 4-hydroxy-tetrahydrodipicolinate reductase: dapB.
